Organism: Elaeis guineensis
Source: MapMan bin assignment (PLAZA 5.0)

Genes assigned to this bin (1):
- p5.00_sc00062_p0033

MapMan bin: Protein biosynthesis > ribosome biogenesis > large ribosomal subunit (LSU) > LSU processome > 60S ribosomal subunit cytoplasmic maturation > elongation-factor-like regulatory GTPase (Efl1)
Identifier: 17.1.2.2.3.4
Parent bin: Protein biosynthesis > ribosome biogenesis > large ribosomal subunit (LSU) > LSU processome > 60S ribosomal subunit cytoplasmic maturation
